Pathway: Nicotinate and nicotinamide metabolism - Botrytis cinerea (gray mold)
KEGG pathway bfu00760
Organism: Botrytis cinerea (gray mold) (Eukaryotes > Fungi > Ascomycetes > Leotiomycetes)
Derived from the reference map by orthology, which does not show that the pathway is active here.
Class: Metabolism > Metabolism of cofactors and vitamins

[NAD biosynthesis, aspartate => quinolinate => NAD (module M00115, partly present)]
1. L-Aspartate => Iminoaspartate. Reaction R00481 or R07410 or R07407. No gene is listed for this step.
2. Iminoaspartate => Quinolinate. Reaction R04292. No gene is listed for this step.
3. Quinolinate => Nicotinate D-ribonucleotide. Nicotinate D-ribonucleotide + Diphosphate + CO2 <=> Quinolinate + 5-Phospho-alpha-D-ribose 1-diphosphate (R03348, EC 2.4.2.19). Catalysed by nicotinate-nucleotide pyrophosphorylase (carboxylating): Bcbna6 (BCIN_09g05800).
4. Nicotinate D-ribonucleotide <=> Deamino-NAD+. ATP + Nicotinate D-ribonucleotide <=> Diphosphate + Deamino-NAD+ (R03005, EC 2.7.7.1, 2.7.7.18). Catalysed by nicotinamide mononucleotide adenylyltransferase: BCIN_13g01400; nicotinamide-nucleotide adenylyltransferase: Bcpof1 (BCIN_04g06690).
5. Deamino-NAD+ => NAD+. ATP + Deamino-NAD+ + L-Glutamine + H2O <=> AMP + Diphosphate + NAD+ + L-Glutamate (R00257, EC 6.3.5.1). Catalysed by NAD+ synthase (glutamine-hydrolysing): Bcqns1 (BCIN_01g00810).

[Further reactions]
- Succinate semialdehyde => Succinate. Succinate semialdehyde + NAD+ + H2O <=> Succinate + NADH + H+ (R00713, EC 1.2.1.16). Catalysed by succinate-semialdehyde dehydrogenase / glutarate-semialdehyde dehydrogenase: BCIN_06g01640.
- Succinate semialdehyde => Succinate. Succinate semialdehyde + NADP+ + H2O <=> Succinate + NADPH + H+ (R00714, EC 1.2.1.16, 1.2.1.79). Catalysed by succinate-semialdehyde dehydrogenase / glutarate-semialdehyde dehydrogenase: BCIN_06g01640.
- Nicotinate D-ribonucleotide <=> Nicotinate. Nicotinate D-ribonucleotide + Diphosphate + ADP + Orthophosphate <=> Nicotinate + 5-Phospho-alpha-D-ribose 1-diphosphate + ATP + H2O + H+ (R01724, EC 6.3.4.21). Catalysed by nicotinate phosphoribosyltransferase: BCIN_01g08350.
- Nicotinate D-ribonucleotide => Nicotinate D-ribonucleoside. Nicotinate D-ribonucleotide + H2O <=> Nicotinate D-ribonucleoside + Orthophosphate (R03346, EC 3.1.3.-). Catalysed by IMP and pyridine-specific 5'-nucleotidase: Bcisn1 (BCIN_08g04420); pyrimidine and pyridine-specific 5'-nucleotidase: BCIN_07g03520.
- Nicotinate D-ribonucleoside => Nicotinate D-ribonucleotide. Nicotinate D-ribonucleotide + ADP <=> Nicotinate D-ribonucleoside + ATP (R03347, EC 2.7.1.173). Catalysed by nicotinamide/nicotinate riboside kinase: Bcnrk1 (BCIN_04g03320).
- Nicotinate D-ribonucleoside => Nicotinate. Nicotinate D-ribonucleoside + H2O <=> Nicotinate + D-Ribose (R10046, EC 3.2.2.3). Catalysed by uridine nucleosidase: Bcurh1 (BCIN_03g08350).
- Deamino-NAD+ => Nicotinate D-ribonucleotide. Deamino-NAD+ + H2O <=> AMP + Nicotinate D-ribonucleotide (R03004, EC 3.6.1.22). Catalysed by NAD+ diphosphatase: Bcnpy1 (BCIN_15g02650).
- NAD+ => Nicotinamide D-ribonucleotide. NAD+ + H2O <=> AMP + Nicotinamide D-ribonucleotide (R00103, EC 3.6.1.22). Catalysed by NAD+ diphosphatase: Bcnpy1.
- Nicotinamide D-ribonucleotide <=> NAD+. ATP + Nicotinamide D-ribonucleotide <=> Diphosphate + NAD+ (R00137, EC 2.7.7.1, 2.7.7.18). Catalysed by nicotinamide mononucleotide adenylyltransferase: BCIN_13g01400; nicotinamide-nucleotide adenylyltransferase: Bcpof1.
- NAD+ => NADP+. ATP + NAD+ <=> ADP + NADP+ (R00104, EC 2.7.1.23). Catalysed by NAD+ kinase: BCIN_06g03210, BCIN_08g00710.
- NAD+ => Nicotinamide. NAD+ + Histone N6-acetyl-L-lysine + H2O <=> Nicotinamide + Histone-L-lysine + O-Acetyl-ADP-ribose + H+ (R10633, EC 2.3.1.286). Catalysed by NAD-dependent protein deacetylase SIR2: Bchst2 (BCIN_06g03080), Bchst4 (BCIN_11g03810), BCIN_11g04080; NAD-dependent protein deacetylase/lipoamidase sirtuin 4: BCIN_10g02470; NAD-dependent protein deacetylase sirtuin 5: BCIN_16g00570.
- NAD+ => Nicotinamide. NAD+ + Protein N6-acetyl-L-lysine + H2O <=> Nicotinamide + Protein lysine + O-Acetyl-ADP-ribose + H+ (R10634, EC 2.3.1.286). Catalysed by NAD-dependent protein deacetylase SIR2: Bchst2, Bchst4, BCIN_11g04080; NAD-dependent protein deacetylase/lipoamidase sirtuin 4: BCIN_10g02470; NAD-dependent protein deacetylase sirtuin 5: BCIN_16g00570.
- NAD+ <=> NADP+. NADPH + NAD+ + H+ <=> NADP+ + NADH + H+ (R13176, EC 7.1.1.1). Catalysed by proton-translocating NAD(P)+ transhydrogenase: BCIN_16g04480.
- Nicotinamide D-ribonucleotide => Nicotinamide-beta-riboside. Nicotinamide D-ribonucleotide + H2O <=> Nicotinamide-beta-riboside + Orthophosphate (R02323, EC 3.1.3.-). Catalysed by IMP and pyridine-specific 5'-nucleotidase: Bcisn1; pyrimidine and pyridine-specific 5'-nucleotidase: BCIN_07g03520.
- Nicotinamide-beta-riboside => Nicotinamide. Nicotinamide-beta-riboside + H2O <=> Nicotinamide + D-Ribose (R01273, EC 3.2.2.3). Catalysed by uridine nucleosidase: Bcurh1.
- Nicotinamide-beta-riboside => Nicotinamide D-ribonucleotide. ATP + Nicotinamide-beta-riboside <=> ADP + Nicotinamide D-ribonucleotide (R02324, EC 2.7.1.22). Catalysed by nicotinamide/nicotinate riboside kinase: Bcnrk1.

[Modules complete in this genome]
- NAD biosynthesis, tryptophan => quinolinate => NAD (M00912)
